Methylglyoxal Degradation IV (SMP0532057)

Organism: Bradyrhizobium japonicum USDA 6
Category: Metabolite Pathway / Metabolic
Propagated by homology from SMP0002090

Summary:
Methylglyoxal, also known as pyruvaldehyde, is a cytotoxic compound derived from pyruvic acid. In E. coli, there are at least eight pathways that are responsible for the detoxification of methylglyoxal. The first reaction in this pathway is the reduction of pyruvaldehyde to (S)-lactaldehyde, along with the cofactor NADH, catalyzed by 2,5-diketo-D-gluconic acid reductase subunits A and B. Following this, (S)-lactaldehyde is dehydrogenated into L-lactic acid by the lactaldehyde dehydrogenase enzyme, also using NAD as a cofactor. Finally, L-lactic acid is converted to pyruvic acid by L-lactate dehydrogenase in a reaction involving the reduction of an electron acceptor. Pyruvic acid is then used in glycolysis and pyruvate dehydrogenase pathways.

Compounds and other labels in the diagram:
(S)-lactaldehyde; Hydrogen Ion; L-Lactic acid; L-Threonine; NAD; NADH; NADP; NADPH; oxidized electron acceptor; Pseudouridine; Pyruvaldehyde; Pyruvic acid; Reduced acceptor; Water